7,8-dihydroneopterin triphosphate biosynthesis in Streptococcus troglodytae

Class: Cofactor biosynthesis. Proteins placed by automatic annotation (unreviewed entries).

Sub-pathway: 7,8-dihydroneopterin triphosphate from GTP
Step 1 of 1: GTP cyclohydrolase I (EC 3.5.4.16). Genes: folE (SRT_11280, A0A1L7LJQ4)
  GTP + H2O = 7,8-dihydroneopterin 3'-triphosphate + formate + H(+) [RHEA:17473]
